Pathway: Longevity regulating pathway - Budorcas taxicolor (takin)
KEGG pathway btax04211
Organism: Budorcas taxicolor (takin) (Eukaryotes > Animals > Mammals > Artiodactyla)
Genes are placed on KEGG's reference pathway by orthology. The organism may not use every step.
Class: Organismal Systems > Aging

Interactions and regulation (reference wiring, genes placed by orthology)
Key: -> activation, -| inhibition, => induced expression, =| repressed expression, --- binding, -+- dissociation, ..> indirect effect, -/- lost interaction, ... state change.
KL -| INSR; IRS1 group (IRS1, IRS2, IRS4, 128043668 [IRS3])
INSR -> IRS1 group
IRS1 group -> PIK3CB group (PIK3CB, PIK3CD, PIK3CA, PIK3R3, PIK3R2, PIK3R1)
PIK3CB group -> Phosphatidylinositol-3,4,5-trisphosphate
Phosphatidylinositol-3,4,5-trisphosphate -> AKT3/AKT2/AKT1
AKT3/AKT2/AKT1 -> ADCY1 group (ADCY1, ADCY2, ADCY3, ADCY4, ADCY5, ADCY6, ADCY7, ADCY8, ADCY9)
AKT3/AKT2/AKT1 -> MTOR/RPTOR/AKT1S1 (phosphorylation)
AKT3/AKT2/AKT1 -| the complex of TSC2 + TSC1
AKT3/AKT2/AKT1 -| FOXO1/FOXO3 (phosphorylation)
ADCY1 group -> 3',5'-Cyclic AMP
3',5'-Cyclic AMP -> PRKACB/PRKACA
PRKACB/PRKACA -| FOXO1/FOXO3 (phosphorylation)
PRKACB/PRKACA => EHMT2/EHMT1
FOXO1/FOXO3 => SOD2; CAT/128071367 [katE]; ATG5
the complex of TSC2 + TSC1 -| RHEB
RHEB -> MTOR/RPTOR/AKT1S1
MTOR/RPTOR/AKT1S1 -> RPS6KB1/RPS6KB2 (phosphorylation)
MTOR/RPTOR/AKT1S1 -| the complex of ULK1 + RB1CC1 + ATG13 + ATG101; EIF4EBP1/128059988 [EIF4EBP1] (phosphorylation)
EIF4EBP1/128059988 [EIF4EBP1] -| EIF4E group (EIF4E, EIF4E1B, EIF4E2, 128056769 [EIF4E])
INS -> INSR
IGF1 -> IGF1R
IGF1R -> HRAS/KRAS/NRAS
HRAS/KRAS/NRAS -> PIK3CB group
KL -| IGF1R
Sirolimus -> MTOR/RPTOR/AKT1S1
ADIPOQ -> ADIPOR2/ADIPOR1
ADIPOR2/ADIPOR1 -> APPL1
APPL1 -> Calcium cation
Calcium cation -> CAMKK2
CAMKK2 -> PRKAA2 group (PRKAA2, PRKAA1, PRKAB2, PRKAB1, PRKAG3, PRKAG2, PRKAG1); CAMK4 (phosphorylation)
PRKAA2 group -> the complex of TSC2 + TSC1 (phosphorylation)
PRKAA2 group -> NAD+
PRKAA2 group -| MTOR/RPTOR/AKT1S1
PRKAA2 group -> FOXO1/FOXO3
NAD+ -> SIRT1
SIRT1 -> PPARGC1A; FOXO1/FOXO3
SIRT1 -| BAX; TP53/128049822 [TP53]; NFKB1/RELA; PPARG
CAMK4 => PPARGC1A (indirect effect)
Metformin -> PRKAA2 group (indirect effect)
Metformin -| MTOR/RPTOR/AKT1S1 (indirect effect)
AMP -> STK11 (indirect effect)
STK11 -> PRKAA2 group (phosphorylation)
TP53/128049822 [TP53] => SESN3/SESN2/128053125 [SESN1_3]
SESN3/SESN2/128053125 [SESN1_3] -> PRKAA2 group
Resveratrol -> SIRT1 (indirect effect)

Genes
PIK3CB (128045803): phosphatidylinositol 4,5-bisphosphate 3-kinase catalytic subunit beta isoform [K00922; EC 2.7.1.153]
PIK3CD (128061813): phosphatidylinositol 4,5-bisphosphate 3-kinase catalytic subunit delta isoform isoform X1 [K00922; EC 2.7.1.153]
PIK3CA (128068699): phosphatidylinositol 4,5-bisphosphate 3-kinase catalytic subunit alpha isoform [K00922; EC 2.7.1.153]
BAX (128064207): apoptosis regulator BAX [K02159]
NFKB1 (128049417): nuclear factor NF-kappa-B p105 subunit isoform X1 [K02580]
PIK3R3 (128044474): phosphatidylinositol 3-kinase regulatory subunit gamma [K02649]
PIK3R2 (128050540): phosphatidylinositol 3-kinase regulatory subunit beta [K02649]
PIK3R1 (128066235): phosphatidylinositol 3-kinase regulatory subunit alpha [K02649]
HRAS (128068689): GTPase HRas isoform X1 [K02833]
EIF4E (128049601): eukaryotic translation initiation factor 4E [K03259]
EIF4E1B (128050970): eukaryotic translation initiation factor 4E type 1B [K03259]
128056769: LOW QUALITY PROTEIN: eukaryotic translation initiation factor 4E-like [K03259]
EIF4E2 (128061904): eukaryotic translation initiation factor 4E type 2 isoform X1 [K03259]
CAT (128060087): catalase [K03781; EC 1.11.1.6]
128071367: catalase [K03781; EC 1.11.1.6]
PRKACB (128044465): cAMP-dependent protein kinase catalytic subunit beta [K04345; EC 2.7.11.11]
PRKACA (128050339): cAMP-dependent protein kinase catalytic subunit alpha [K04345; EC 2.7.11.11]
ATF4 (128047885): cyclic AMP-dependent transcription factor ATF-4 [K04374]
128048350: cyclic AMP-dependent transcription factor ATF-4 [K04374]
ATF2 (128065610): cyclic AMP-dependent transcription factor ATF-2 isoform X1 [K04450]
128049822: LOW QUALITY PROTEIN: cellular tumor antigen p53-like [K04451]
TP53 (128064672): cellular tumor antigen p53 [K04451]
AKT3 (128061491): RAC-gamma serine/threonine-protein kinase [K04456; EC 2.7.11.1]
AKT2 (128063870): RAC-beta serine/threonine-protein kinase [K04456; EC 2.7.11.1]
AKT1 (128067048): RAC-alpha serine/threonine-protein kinase [K04456; EC 2.7.11.1]
INS (128069208): insulin [K04526]
INSR (128050313): insulin receptor isoform X1 [K04527; EC 2.7.10.1]
SOD2 (128053251): superoxide dismutase [Mn], mitochondrial [K04564; EC 1.15.1.1]
RPS6KB1 (128064578): ribosomal protein S6 kinase beta-1 [K04688; EC 2.7.11.1]
RPS6KB2 (128068526): ribosomal protein S6 kinase beta-2 isoform X1 [K04688; EC 2.7.11.1]
RELA (128068546): transcription factor p65 [K04735]
IGF1R (128066571): insulin-like growth factor 1 receptor [K05087; EC 2.7.10.1]
IGF1 (128048032): insulin-like growth factor I [K05459]
CAMK4 (128051498): calcium/calmodulin-dependent protein kinase type IV [K05869; EC 2.7.11.17]
CREB1 (128061475): cyclic AMP-responsive element-binding protein 1 isoform X1 [K05870]
128071103: cyclic AMP-responsive element-binding protein 1 [K05870]
IRS2 (128057660): LOW QUALITY PROTEIN: insulin receptor substrate 2 [K07187]
PRKAA2 (128044580): 5'-AMP-activated protein kinase catalytic subunit alpha-2 [K07198; EC 2.7.11.31]
PRKAA1 (128065926): 5'-AMP-activated protein kinase catalytic subunit alpha-1 isoform X1 [K07198; EC 2.7.11.31]
PRKAB2 (128045108): 5'-AMP-activated protein kinase subunit beta-2 [K07199]
PRKAB1 (128062051): 5'-AMP-activated protein kinase subunit beta-1 [K07199]
PRKAG3 (128043818): 5'-AMP-activated protein kinase subunit gamma-3 isoform X1 [K07200]
PRKAG2 (128046252): 5'-AMP-activated protein kinase subunit gamma-2 [K07200]
PRKAG1 (128048815): 5'-AMP-activated protein kinase subunit gamma-1 isoform X1 [K07200]
FOXO1 (128057478): forkhead box protein O1 [K07201]
PPARGC1A (128049574): alpha peroxisome proliferator-activated receptor gamma coactivator 1-alpha [K07202]
MTOR (128061687): serine/threonine-protein kinase mTOR [K07203; EC 2.7.11.1]
RPTOR (128064589): regulatory-associated protein of mTOR isoform X1 [K07204]
128059988: eukaryotic translation initiation factor 4E-binding protein 1-like [K07205]
EIF4EBP1 (128068203): eukaryotic translation initiation factor 4E-binding protein 1 isoform X1 [K07205]
TSC1 (128056632): hamartin isoform X1 [K07206]
TSC2 (128043920): tuberin isoform X1 [K07207]
RHEB (128046520): GTP-binding protein Rheb [K07208]
ADIPOQ (128056100): adiponectin [K07296]
ADIPOR2 (128047346): adiponectin receptor protein 2 [K07297]
ADIPOR1 (128061187): adiponectin receptor protein 1 [K07297]
STK11 (128050902): serine/threonine-protein kinase STK11 isoform X1 [K07298; EC 2.7.11.1]
CAMKK2 (128062604): calcium/calmodulin-dependent protein kinase kinase 2 isoform X1 [K07359; EC 2.7.11.17]
KRAS (128047937): GTPase KRas [K07827]
NRAS (128044537): GTPase NRas [K07828]
ADCY1 (128046764): adenylate cyclase type 1 [K08041; EC 4.6.1.1]
ADCY2 (128066123): adenylate cyclase type 2 [K08042; EC 4.6.1.1]
ADCY3 (128056879): adenylate cyclase type 3 [K08043; EC 4.6.1.1]
ADCY4 (128053854): adenylate cyclase type 4 isoform X1 [K08044; EC 4.6.1.1]
ADCY5 (128067499): adenylate cyclase type 5 [K08045; EC 4.6.1.1]
ADCY6 (128047362): adenylate cyclase type 6 isoform X1 [K08046; EC 4.6.1.1]
ADCY7 (128063240): adenylate cyclase type 7 [K08047; EC 4.6.1.1]
ADCY8 (128059256): adenylate cyclase type 8 [K08048; EC 4.6.1.1]
ADCY9 (128043555): adenylate cyclase type 9 [K08049; EC 4.6.1.1]
ATG13 (128060076): autophagy-related protein 13 isoform X1 [K08331]
ATG5 (128053511): autophagy protein 5 [K08339]
PPARG (128048702): peroxisome proliferator-activated receptor gamma isoform X1 [K08530]
APPL1 (128051748): DCC-interacting protein 13-alpha [K08733]
CREB5 (128046584): cyclic AMP-responsive element-binding protein 5 isoform X1 [K09047]
CREB3L4 (128044759): cyclic AMP-responsive element-binding protein 3-like protein 4 [K09048]
CREB3L2 (128046532): cyclic AMP-responsive element-binding protein 3-like protein 2 [K09048]
CREB3L3 (128051508): cyclic AMP-responsive element-binding protein 3-like protein 3 [K09048]
CREB3 (128052214): cyclic AMP-responsive element-binding protein 3 isoform X1 [K09048]
CREB3L1 (128060385): cyclic AMP-responsive element-binding protein 3-like protein 1 [K09048]
ATF6B (128056429): cyclic AMP-dependent transcription factor ATF-6 beta isoform X1 [K09049]
FOXO3 (128053483): forkhead box protein O3 [K09408]
128053125: sestrin 1/3 [K10141]
SESN3 (128060519): sestrin-3 [K10141]
SIRT1 (128048381): NAD-dependent protein deacetylase sirtuin-1 [K11411; EC 2.3.1.286]
EHMT2 (128056619): histone-lysine N-methyltransferase EHMT2 isoform X1 [K11420; EC 2.1.1.355]
EHMT1 (128056896): histone-lysine N-methyltransferase EHMT1 isoform X1 [K11420; EC 2.1.1.355]
KL (128057844): klotho [K14756; EC 3.2.1.31]
IRS1 (128069000): insulin receptor substrate 1 [K16172]
AKT1S1 (128063236): proline-rich AKT1 substrate 1 isoform X1 [K16184]
128043668: insulin receptor substrate 3 [K17445]
IRS4 (128070573): insulin receptor substrate 4 [K17446]
RB1CC1 (128059087): RB1-inducible coiled-coil protein 1 isoform X1 [K17589]
ATG101 (128048049): autophagy-related protein 101 [K19730]
SESN2 (128068389): LOW QUALITY PROTEIN: sestrin-2 [K20394]
ULK1 (128062633): serine/threonine-protein kinase ULK1 isoform X1 [K21357; EC 2.7.11.1]
